MKNK1: predicted functional interactions
Reactome functional interaction network. Organism: Homo sapiens.

- MKNK1 has a predicted functional interaction (classifier score) with CAMKK1 (0.92), EIF4G1 (0.90), MAPK1 (0.96), MKNK2 (0.98), PAK2 (0.88).